# Segatella copri HDB01

Carbohydrate-active enzymes of this genome, by CAZy family (locus or protein name [GenBank protein]).
Taxonomy ID: 165179
Lineage: cellular organisms; Bacteria; Pseudomonadati; FCB group; Bacteroidota/Chlorobiota group; Bacteroidota; Bacteroidia; Bacteroidales; Prevotellaceae; Segatella
Glycoside Hydrolases (GH) in 101 proteins; GlycosylTransferases (GT) in 41 proteins; Polysaccharide Lyases (PL) in 3 proteins; Carbohydrate Esterases (CE) in 12 proteins; Carbohydrate-Binding Modules (CBM) in 24 proteins

GH2
  KUA44_10735 [XAJ53898.1]
  KUA44_01035 [XAJ54825.1]
  KUA44_09225 [XAJ53614.1]
  KUA44_12195 [XAJ54168.1]
  KUA44_12915 [XAJ54299.1]
  KUA44_14425 [XAJ56179.1]
GH3
  KUA44_12645 [XAJ56165.1]
  KUA44_08720 (Xyl3A) [XAJ53522.1]
  KUA44_10075 (BglX) [XAJ53775.1]
  KUA44_00065 [XAJ54639.1]
  KUA44_13860 (Xyl3A) [XAJ54472.1]
  KUA44_10065 [XAJ53773.1]
  KUA44_10795 [XAJ53910.1]
GH5
  KUA44_01805 [XAJ54967.1]
  KUA44_01795 [XAJ54965.1]
  KUA44_13745 [XAJ54450.1]
  KUA44_00045 [XAJ54635.1]
  KUA44_13875 [XAJ54475.1]
  KUA44_01800 [XAJ54966.1]
GH10
  KUA44_12620 [XAJ54244.1]
  KUA44_13775 [XAJ54455.1]
GH10+CBM4+CBM4+GH10
  KUA44_12575 [XAJ54235.1]
GH13
  KUA44_02805 [XAJ55159.1]
  KUA44_10295 [XAJ53815.1]
  KUA44_09835 [XAJ53730.1]
  KUA44_10300 (PulA) [XAJ53816.1]
  KUA44_05870 [XAJ55722.1]
  KUA44_07140 [XAJ55950.1]
GH13+CBM26
  KUA44_02820 [XAJ55162.1]
  KUA44_12830 [XAJ54284.1]
  KUA44_02815 [XAJ55161.1]
  KUA44_02810 [XAJ55160.1]
  KUA44_10410 [XAJ53836.1]
GH16
  KUA44_02965 [XAJ55189.1]
  KUA44_10045 [XAJ53769.1]
GH19
  KUA44_05645 [XAJ55677.1]
GH20
  KUA44_09230 [XAJ53615.1]
GH23
  KUA44_03850 [XAJ55348.1]
GH23+CBM50
  KUA44_08300 [XAJ53447.1]
GH25
  KUA44_04045 [XAJ55386.1]
  KUA44_03900 [XAJ56102.1]
  KUA44_03375 [XAJ55260.1]
GH26
  KUA44_01815 (fragment) [XAJ54969.1]
  KUA44_01835 [XAJ54972.1]
GH27
  KUA44_11495 [XAJ54039.1]
GH28
  KUA44_01250 [XAJ54865.1]
  KUA44_12445 [XAJ54211.1]
GH28+CBM111
  KUA44_01370 [XAJ54886.1]
GH28+GH105
  KUA44_01425 [XAJ54896.1]
GH31
  KUA44_11515 [XAJ54043.1]
  KUA44_13855 [XAJ54471.1]
  KUA44_01030 [XAJ54824.1]
GH32
  KUA44_13980 [XAJ56175.1]
  KUA44_14020 [XAJ54498.1]
GH35
  KUA44_12595 [XAJ54239.1]
GH36
  KUA44_11555 [XAJ54046.1]
  KUA44_13150 [XAJ54343.1]
GH43
  KUA44_12625 [XAJ54245.1]
  KUA44_13850 [XAJ54470.1]
  KUA44_09190 [XAJ53607.1]
  KUA44_10255 [XAJ53807.1]
  KUA44_10250 [XAJ56149.1]
GH43+CBM32
  KUA44_08190 [XAJ53430.1]
GH43+CBM6
  KUA44_13785 [XAJ54457.1]
  KUA44_13880 [XAJ54476.1]
GH43+CBM6+GH43+CBM91
  KUA44_13885 [XAJ56172.1]
GH43+CBM6+GH8
  KUA44_13840 [XAJ54468.1]
GH43+CBM91
  KUA44_13735 [XAJ54448.1]
  KUA44_13895 [XAJ54477.1]
  KUA44_01365 [XAJ54885.1]
GH51
  KUA44_07265 [XAJ55974.1]
  KUA44_10230 [XAJ53803.1]
  KUA44_10730 [XAJ53897.1]
  KUA44_03050 [XAJ55204.1]
GH53
  KUA44_12910 [XAJ54298.1]
GH57
  KUA44_01360 [XAJ54884.1]
GH63
  KUA44_14430 [XAJ54571.1]
GH66
  KUA44_11485 [XAJ54037.1]
GH67
  KUA44_12600 [XAJ54240.1]
GH73
  KUA44_04535 [XAJ55475.1]
GH73+CBM50
  KUA44_06730 [XAJ55875.1]
GH94
  KUA44_00100 [XAJ54646.1]
GH95
  KUA44_13890 [XAJ56173.1]
  KUA44_12695 [XAJ54257.1]
GH97
  KUA44_10785 [XAJ53908.1]
  KUA44_10305 [XAJ53817.1]
  KUA44_11490 [XAJ54038.1]
  KUA44_09840 [XAJ53731.1]
  KUA44_08185 [XAJ53429.1]
GH106
  KUA44_10430 [XAJ53840.1]
GH108
  KUA44_00205 [XAJ54665.1]
GH115
  KUA44_08600 [XAJ53500.1]
GH127
  KUA44_08195 [XAJ53431.1]
  KUA44_10775 [XAJ53906.1]
GH130
  KUA44_01840 [XAJ54973.1]
GH133
  KUA44_01350 [XAJ54882.1]
GH146
  KUA44_08180 [XAJ56132.1]
GHnc
  KUA44_14050 (fragment) [XAJ54503.1]
GT2
  KUA44_11710 [XAJ54074.1]
  KUA44_15395 [XAJ56230.1]
  KUA44_02960 [XAJ55188.1]
  KUA44_10545 [XAJ53862.1]
  KUA44_15390 [XAJ56229.1]
  KUA44_13050 [XAJ54325.1]
  KUA44_11430 [XAJ54026.1]
  KUA44_01200 [XAJ54857.1]
  KUA44_02210 [XAJ55043.1]
  KUA44_06870 [XAJ55900.1]
  KUA44_01560 [XAJ54920.1]
  KUA44_11375 [XAJ54015.1]
  KUA44_11370 [XAJ54014.1]
  KUA44_03180 [XAJ55225.1]
  KUA44_11730 [XAJ54078.1]
  KUA44_07755 [XAJ56070.1]
  KUA44_10670 [XAJ53886.1]
GT3
  KUA44_06585 [XAJ55849.1]
GT4
  KUA44_15410 [XAJ56233.1]
  KUA44_01355 [XAJ54883.1]
  KUA44_15385 [XAJ56228.1]
  KUA44_11715 [XAJ54075.1]
  KUA44_10675 [XAJ53887.1]
GT5
  KUA44_02525 (fragment) [XAJ55105.1]
GT8
  KUA44_11725 [XAJ54077.1]
GT14
  KUA44_10535 [XAJ53860.1]
GT23
  KUA44_02975 [XAJ55191.1]
GT26
  KUA44_15360 [XAJ56223.1]
GT28
  KUA44_12735 (MurG) [XAJ54265.1]
GT30
  KUA44_13360 [XAJ56169.1]
GT35
  Glycogen phosphorylase (ScGP;KUA44_06580) [XAJ55848.1]
GT51
  KUA44_02270 [XAJ55055.1]
  KUA44_07645 [XAJ56048.1]
  KUA44_02505 (MtgA) [XAJ55101.1]
GT119
  KUA44_12740 [XAJ54266.1]
  KUA44_14280 (RodA) [XAJ54544.1]
GT122
  KUA44_02995 [XAJ55195.1]
GTnc
  KUA44_02970 [XAJ55190.1]
  KUA44_11740 [XAJ54080.1]
  KUA44_05420 [XAJ55632.1]
  KUA44_11410 [XAJ54022.1]
PL1
  KUA44_01420 [XAJ54895.1]
PL1+CBM77
  KUA44_12890 [XAJ54294.1]
PL33
  KUA44_10755 (fragment) [XAJ53902.1]
CE2
  KUA44_10115 [XAJ53783.1]
CE4
  KUA44_00925 [XAJ54804.1]
CE6+CBM48+CEnc
  KUA44_13815 [XAJ54463.1]
CE7
  KUA44_01830 [XAJ56091.1]
CE8
  KUA44_08310 [XAJ53449.1]
CE11
  KUA44_07865 [XAJ56126.1]
CE12
  KUA44_06145 [XAJ55772.1]
CE20
  KUA44_12370 [XAJ54198.1]
CEnc
  KUA44_01580 [XAJ54924.1]
  KUA44_01405 [XAJ54892.1]
CEnc+CBMnc
  KUA44_13800 [XAJ54460.1]
CBM20+GH77
  KUA44_10310 [XAJ53818.1]
CBM50
  KUA44_10445 [XAJ53843.1]
  KUA44_02015 [XAJ55005.1]